Organism: Manihot esculenta
Source: MapMan bin assignment (MapMan store resource 540)

Genes assigned to this bin (3):
- LOC110605053 (RING-H2 finger protein ATL74)
- LOC110616776 (RING-H2 finger protein ATL56)
- LOC110617674 (RING-H2 finger protein ATL56)

MapMan bin: Nutrient uptake > transition metal homeostasis > uptake systems > reduction-based strategy > regulatory ubiquitin ligase targeted to IRT1 (IDF1)
Identifier: 25.4.1.1.3
Parent bin: Nutrient uptake > transition metal homeostasis > uptake systems > reduction-based strategy
